# Protein modification > glycosylation > N-linked glycosylation > oligosaccharyl transferase (OST) complex > component STT3

Organism: Petunia axillaris
Source: MapMan bin assignment (PLAZA 5.0)

Genes assigned to this bin (3):
- Peaxi162Scf00001g10123
- Peaxi162Scf00171g00236
- Peaxi162Scf00665g00214

Identifier: 18.1.1.5.7
Parent bin: Protein modification > glycosylation > N-linked glycosylation > oligosaccharyl transferase (OST) complex
